Proline biosynthesis I

Organism: Physcomitrella patens
Source: Plant Reactome R-PPA-1119631; GO: L-proline biosynthetic process (GO:0055129)

Inferred computationally, by protein orthology, from the curated rice pathway; names of forms and residue numbers follow that pathway's proteins.

Parent pathway: Amino acid biosynthesis

Steps, following the curated links (steps without a link are placed after those that make their inputs):

Step 1. glutamate 5-kinase
Equation: L-Glu + ATP => L-glutamate-5-phosphate + ADP
Takes place in: cytosol
Enzyme or catalyst: LOC112279186, glutamate 5-kinase activity (EC 2.7.2.11)
Where:
  L-Glu = L-glutamate(1-)
  L-glutamate-5-phosphate = L-gamma-glutamyl phosphate
Follows, from another pathway: Glutaminase (in Citrulline biosynthesis)
Followed by: step 2

Step 2. glutamate-5-semialdehyde dehydrogenase
Equation: L-glutamate-5-phosphate + NADPH + H+ => L-Glu5S + Pi + NADP+
Takes place in: cytosol
Enzyme or catalyst: LOC112279186, glutamate-5-semialdehyde dehydrogenase (NADP+) activity (EC 1.2.1.41)
Where:
  L-Glu5S = L-glutamic 5-semialdehyde zwitterion
Leads on, in another pathway, to: ornithine aminotransferase (in Proline biosynthesis V (from arginine)); ornithine aminotransferase (L-glutamate-5-semialdehyde to L-ornithine) (in Citrulline biosynthesis)

Step 3. pyrroline-5-carboxylate reductase
Equation: 1PYR-5COOH + NAD(P)H + H+ => L-Pro + NAD(P)+
Takes place in: cytosol
Enzyme or catalyst: LOC112287244, pyrroline-5-carboxylate reductase activity (EC 1.5.1.2)
Where:
  1PYR-5COOH = (S)-1-pyrroline-5-carboxylate
  NAD(P)H = any of NADH, NADPH
  L-Pro = L-proline zwitterion
  NAD(P)+ = any of NAD+, NADP+

Members (2): LOC112279186, LOC112287244